16bestgem Fragilariopsis cylindrus: reductive glycine pathway of autotrophic CO2 fixation
Organism: Fragilariopsis cylindrus
6 reactions and 24 genes.

1. acetyl-coenzyme A synthetase (ACETATE--COA-LIGASE-RXN)
   coenzyme A + acetate + ATP <-> acetyl-CoA + diphosphate + AMP  (cytosol)
   Genes: (FRACYDRAFT_208444) or (FRACYDRAFT_224808 and FRACYDRAFT_254980 and FRACYDRAFT_239808) or (FRACYDRAFT_186644 and FRACYDRAFT_173378) or (FRACYDRAFT_226275) or (FRACYDRAFT_254980 and FRACYDRAFT_239808) or (FRACYDRAFT_209964) or (FRACYDRAFT_224808)

2. acetate kinase (ACETATEKIN-RXN)
   ATP + acetate <-> ADP + acetyl phosphate  (cytosol)
   Genes: (FRACYDRAFT_264906) or (FRACYDRAFT_232978)

3. Formate:tetrahydrofolate ligase (ADP-forming) (FORMATETHFLIG-RXN)
   a tetrahydrofolate + ATP + formate -> an N10-formyltetrahydrofolate + ADP + phosphate  (cytosol)
   Genes: (FRACYDRAFT_141323 and FRACYDRAFT_160064) or (FRACYDRAFT_187750)

4. Cyclodeaminase/cyclohydrolase (METHENYLTHFCYCLOHYDRO-RXN)
   a 5,10-methenyltetrahydrofolate + H2O <-> an N10-formyltetrahydrofolate + H+  (cytosol)
   Genes: (FRACYDRAFT_141323 and FRACYDRAFT_160064) or (FRACYDRAFT_140095) or (FRACYDRAFT_267482) or (FRACYDRAFT_187750) or (FRACYDRAFT_232019)

5. glycine decarboxylase H-protein (GCVMULTI-RXN)
   a tetrahydrofolate + NAD+ + glycine <-> a 5,10-methylenetetrahydrofolate + ammonium + CO2 + NADH  (cytosol)
   Genes: (FRACYDRAFT_275698 and FRACYDRAFT_222240) or (FRACYDRAFT_224733 and FRACYDRAFT_230231) or (FRACYDRAFT_276117) or (FRACYDRAFT_184973)

6. 5,10-methylenetetrahydrofolate:NADP+ oxidoreductase (METHYLENETHFDEHYDROG-NADP-RXN)
   a 5,10-methylenetetrahydrofolate + NADP+ <-> a 5,10-methenyltetrahydrofolate + NADPH  (cytosol)
   Genes: (FRACYDRAFT_141323 and FRACYDRAFT_160064) or (FRACYDRAFT_187750) or (FRACYDRAFT_140095) or (FRACYDRAFT_159628 and FRACYDRAFT_196723) or (FRACYDRAFT_159628)

Genes: FRACYDRAFT_208444, FRACYDRAFT_224808, FRACYDRAFT_254980, FRACYDRAFT_239808, FRACYDRAFT_186644, FRACYDRAFT_173378, FRACYDRAFT_226275, FRACYDRAFT_209964, FRACYDRAFT_264906, FRACYDRAFT_232978, FRACYDRAFT_141323, FRACYDRAFT_160064, FRACYDRAFT_187750, FRACYDRAFT_275698, FRACYDRAFT_222240, FRACYDRAFT_224733, FRACYDRAFT_230231, FRACYDRAFT_276117, FRACYDRAFT_184973, FRACYDRAFT_140095, FRACYDRAFT_267482, FRACYDRAFT_232019, FRACYDRAFT_159628, FRACYDRAFT_196723